Organism: Evansella cellulosilytica DSM 2522. Proteins placed by automatic annotation (unreviewed entries).

Sub-pathway: FAD from FMN
Step 1 of 1: FAD synthase (EC 2.7.7.2); riboflavin kinase (EC 2.7.1.26). Genes: Bcell_2452 (E6TS55)
  FMN + ATP + H(+) = FAD + diphosphate [RHEA:17237]
  riboflavin + ATP = FMN + ADP + H(+) [RHEA:14357]

Pathway: FAD biosynthesis (cofactor biosynthesis) in Evansella cellulosilytica DSM 2522.
